A KEGG organism pathway
Organism: Mycolicibacterium aurum (Prokaryotes > Bacteria > Actinomycetota > Mycolicibacterium)
The steps and any description are KEGG's general ones. This genome's genes are matched to them by orthology.

Genes
* icd (NCTC10437_03078): isocitrate dehydrogenase [K00031; EC 1.1.1.42]
* NCTC10437_03612: acyl-CoA dehydrogenase domain-containing protein [K00232; EC 1.3.3.6]
* NCTC10437_03518: alkylglycerone-phosphate synthase [K00803; EC 2.5.1.26]
* yngG (NCTC10437_01701): pyruvate carboxyltransferase [K01640; EC 4.1.3.4]
* frc_14 (NCTC10437_04309): L-carnitine dehydratase/bile acid-inducible protein F [K01796; EC 5.1.99.4]
* frc_16 (NCTC10437_04824): putative acyl-CoA transferase/carnitine dehydratase [K01796; EC 5.1.99.4]
* NCTC10437_00430: AMP-forming long-chain acyl-CoA synthetase [K01897; EC 6.2.1.3]
* NCTC10437_03436: AMP-dependent synthetase and ligase [K01897; EC 6.2.1.3]
* fadK_4 (NCTC10437_04000): AMP-dependent synthetase and ligase [K01897; EC 6.2.1.3]
* NCTC10437_04788: AMP-dependent synthetase and ligase [K01897; EC 6.2.1.3]
* nudC (NCTC10437_01511): NADH pyrophosphatase [K03426; EC 3.6.1.22]
* katA (NCTC10437_05241): catalase [K03781; EC 1.11.1.6]
* sodC (NCTC10437_00588): superoxide dismutase, copper/zinc binding [K04565; EC 1.15.1.1]

The pathway described above: Peroxisome - Mycolicibacterium aurum
KEGG pathway mauu04146
Class: Cellular Processes > Transport and catabolism
